Pathway: Pantothenate and CoA biosynthesis - Pyrobaculum aerophilum
KEGG pathway pai00770
Organism: Pyrobaculum aerophilum (Prokaryotes > Archaea > Thermoproteota > Pyrobaculum)
The steps and any description are KEGG's general ones. This genome's genes are matched to them by orthology.
Class: Metabolism > Metabolism of cofactors and vitamins

Coenzyme A biosynthesis, archaea, 2-oxoisovalerate => 4-phosphopantoate => CoA (module M00914, complete in this genome)
(1) 3-Methyl-2-oxobutanoic acid => 2-Dehydropantoate. 5,10-Methylenetetrahydrofolate + 3-Methyl-2-oxobutanoic acid + H2O <=> Tetrahydrofolate + 2-Dehydropantoate (R01226, EC 2.1.2.11). Catalysed by 3-methyl-2-oxobutanoate hydroxymethyltransferase: PAE3410.
(2) 2-Dehydropantoate <=> (R)-Pantoate. (R)-Pantoate + NADP+ <=> 2-Dehydropantoate + NADPH + H+ (R02472, EC 1.1.1.169). Catalysed by 2-dehydropantoate 2-reductase: PAE3409.
(3) (R)-Pantoate => (R)-4-Phosphopantoate. ATP + (R)-Pantoate <=> ADP + (R)-4-Phosphopantoate (R09378, EC 2.7.1.169). Catalysed by pantoate kinase: PAE3407.
(4) (R)-4-Phosphopantoate => D-4'-Phosphopantothenate. ATP + (R)-4-Phosphopantoate + beta-Alanine <=> AMP + Diphosphate + D-4'-Phosphopantothenate (R09379, EC 6.3.2.36). Catalysed by 4-phosphopantoate---beta-alanine ligase: PAE3406.
(5) D-4'-Phosphopantothenate => (R)-4'-Phosphopantothenoyl-L-cysteine. CTP + D-4'-Phosphopantothenate + L-Cysteine <=> CMP + Diphosphate + (R)-4'-Phosphopantothenoyl-L-cysteine (R04231, EC 6.3.2.5). Catalysed by phosphopantothenoylcysteine decarboxylase / phosphopantothenate---cysteine ligase: PAE1204.
(6) (R)-4'-Phosphopantothenoyl-L-cysteine => Pantetheine 4'-phosphate. (R)-4'-Phosphopantothenoyl-L-cysteine <=> Pantetheine 4'-phosphate + CO2 (R03269, EC 4.1.1.36). Catalysed by phosphopantothenoylcysteine decarboxylase / phosphopantothenate---cysteine ligase: PAE1204.
(7) Pantetheine 4'-phosphate <=> Dephospho-CoA. ATP + Pantetheine 4'-phosphate <=> Diphosphate + Dephospho-CoA (R03035, EC 2.7.7.3). Catalysed by pantetheine-phosphate adenylyltransferase: PAE0887.
(8) Dephospho-CoA => CoA. GTP + Dephospho-CoA <=> GDP + CoA (R12608, EC 2.7.1.237). Catalysed by GTP-dependent dephospho-CoA kinase: PAE3284.

Further reactions
L-Valine <=> 3-Methyl-2-oxobutanoic acid. L-Valine + 2-Oxoglutarate <=> 3-Methyl-2-oxobutanoic acid + L-Glutamate (R01214, EC 2.6.1.42). Catalysed by branched-chain amino acid aminotransferase: PAE3297.
3-Aminopropanal => beta-Alanine. 3-Aminopropanal + NAD+ + H2O <=> beta-Alanine + NADH + H+ (R00904, EC 1.2.1.3). Catalysed by aldehyde dehydrogenase (NAD+): PAE2480.
Pyruvate => (S)-2-Acetolactate. (S)-2-Acetolactate + CO2 <=> 2 Pyruvate (R00226, EC 2.2.1.6). Catalysed by acetolactate synthase I/II/III large subunit: PAE3300; acetolactate synthase II small subunit: PAE3299.
(S)-2-Acetolactate => (R)-2,3-Dihydroxy-3-methylbutanoate. (R)-2,3-Dihydroxy-3-methylbutanoate + NADP+ <=> (S)-2-Acetolactate + NADPH + H+ (R04439, EC 1.1.1.86). Catalysed by ketol-acid reductoisomerase: PAE3298.
(R)-2,3-Dihydroxy-3-methylbutanoate => 3-Methyl-2-oxobutanoic acid. (R)-2,3-Dihydroxy-3-methylbutanoate <=> 3-Methyl-2-oxobutanoic acid + H2O (R04441, EC 4.2.1.9). Catalysed by dihydroxy-acid dehydratase: PAE0615.

Modules complete in this genome
Valine/isoleucine biosynthesis, pyruvate => valine / 2-oxobutanoate => isoleucine (M00019)
Coenzyme A biosynthesis, archaea, 2-oxoisovalerate => 4-phosphopantoate => CoA (M00914)
